Organism: Marilutibacter alkalisoli. Proteins placed by automatic annotation (unreviewed entries).

Sub-pathway: KDO(2)-lipid A from CMP-3-deoxy-D-manno-octulosonate and lipid IV(A)
Step 3 of 4: Kdo2-lipid IVA acyltransferase (EC 2.3.1.241). Genes: lpxL (FKV23_02470, A0A514BNX6)
  an alpha-Kdo-(2->4)-alpha-Kdo-(2->6)-lipid IVA + a fatty acyl-[ACP] = an alpha-Kdo-(2->4)-alpha-Kdo-(2->6)-(acyl)-lipid IVA + holo-[ACP] [RHEA:69396]

Not placed at a step:
Other members. Genes: acpP (FKV23_10795, A0A514BT71)

Pathway: KDO(2)-lipid A biosynthesis (glycolipid biosynthesis) in Marilutibacter alkalisoli.
